Organism: Arabidopsis thaliana
Source: MapMan bin assignment (MapMan store resource 532)

Genes assigned to this bin (1):
- AT3G53270 (Small nuclear RNA activating complex (SNAPc), subunit SNAP43 protein)

MapMan bin: RNA biosynthesis > RNA polymerase II-dependent transcription > transcription initiation > SNAP snRNA transcription factor complex > component SNAPC1
Identifier: 15.3.3.7.1
Parent bin: RNA biosynthesis > RNA polymerase II-dependent transcription > transcription initiation > SNAP snRNA transcription factor complex
